L-arginine biosynthesis in Rhizomicrobium palustre

Class: Amino-acid biosynthesis. Proteins placed by automatic annotation (unreviewed entries).

Sub-pathway: N(2)-acetyl-L-ornithine from L-glutamate
Step 1 of 4: amino-acid N-acetyltransferase (EC 2.3.1.1); glutamate N-acetyltransferase (EC 2.3.1.35). Genes: argJ (FHS83_003340, A0A846N494)
  L-glutamate + acetyl-CoA = N-acetyl-L-glutamate + CoA + H(+) [RHEA:24292]
  N(2)-acetyl-L-ornithine + L-glutamate = N-acetyl-L-glutamate + L-ornithine [RHEA:15349]
Step 2 of 4: acetylglutamate kinase (EC 2.7.2.8). Genes: argB (FHS83_001173, A0A846MX98)
  N-acetyl-L-glutamate + ATP = N-acetyl-L-glutamyl 5-phosphate + ADP [RHEA:14629]
Step 3 of 4: N-acetyl-gamma-glutamyl-phosphate reductase (EC 1.2.1.38). Genes: argC (FHS83_003218, A0A846N4C4)
  N-acetyl-L-glutamate 5-semialdehyde + phosphate + NADP(+) = N-acetyl-L-glutamyl 5-phosphate + NADPH + H(+) [RHEA:21588]
Step 4 of 4: acetylornithine transaminase (EC 2.6.1.11). Genes: argD (FHS83_002342, A0A846MZD8)
  N(2)-acetyl-L-ornithine + 2-oxoglutarate = N-acetyl-L-glutamate 5-semialdehyde + L-glutamate [RHEA:18049]

Sub-pathway: carbamoyl phosphate from bicarbonate
Step 1 of 1: carbamoyl-phosphate synthase (glutamine-hydrolyzing) (EC 6.3.5.5). Genes: carA (FHS83_001281, A0A846MXB5)
  hydrogencarbonate + L-glutamine + 2 ATP + H2O = carbamoyl phosphate + L-glutamate + 2 ADP + phosphate + 2 H(+) [RHEA:18633]
  L-glutamine + H2O = L-glutamate + NH4(+) [RHEA:15889]
Step 1 of 1: carbamoyl-phosphate synthase (glutamine-hydrolyzing) (EC 6.3.5.5); carbamoyl-phosphate synthase (ammonia) (EC 6.3.4.16). Genes: carB (FHS83_003770, A0A846N5K6)
  hydrogencarbonate + L-glutamine + 2 ATP + H2O = carbamoyl phosphate + L-glutamate + 2 ADP + phosphate + 2 H(+) [RHEA:18633]
  hydrogencarbonate + NH4(+) + 2 ATP = carbamoyl phosphate + 2 ADP + phosphate + 2 H(+) [RHEA:18029]

Sub-pathway: L-arginine from L-ornithine and carbamoyl phosphate
Step 2 of 3: argininosuccinate synthase (EC 6.3.4.5). Genes: argG (FHS83_003719, A0A846N5D8)
  L-citrulline + L-aspartate + ATP = 2-(N(omega)-L-arginino)succinate + AMP + diphosphate + H(+) [RHEA:10932]
Step 3 of 3: argininosuccinate lyase (EC 4.3.2.1). Genes: argH (FHS83_001239, A0A846MXR1)
  2-(N(omega)-L-arginino)succinate = fumarate + L-arginine [RHEA:24020]
